# Flagellar assembly - Candidatus Nitrosacidococcus tergens
KEGG pathway ntg02040
Organism: Candidatus Nitrosacidococcus tergens (Prokaryotes > Bacteria > other Gammaproteobacteria > Nitrosacidococcus)
Derived from the reference map by orthology, which does not show that the pathway is active here.
Only part of this genome's gene assignments is listed here.
Class: Cellular Processes > Cell motility

Genes:
- rpoD (NSCAC_0028): RNA polymerase primary sigma factor [K03086]
- rpoN (NSCAC_1582): RNA polymerase sigma-54 factor [K03092]
